L-lysine biosynthesis via DAP pathway in Shewanella piezotolerans WP3

Class: Amino-acid biosynthesis. Proteins placed by automatic annotation (unreviewed entries).

Sub-pathway: (S)-tetrahydrodipicolinate from L-aspartate
Step 1 of 4: aspartate kinase (EC 2.7.2.4). Genes: swp_4345 (B8CT83)
  L-aspartate + ATP = 4-phospho-L-aspartate + ADP [RHEA:23776]
Step 1 of 4: aspartate kinase (EC 2.7.2.4); homoserine dehydrogenase (EC 1.1.1.3). Genes: swp_3750 (B8CSE2), swp_4556 (B8CUK6)
  L-aspartate + ATP = 4-phospho-L-aspartate + ADP [RHEA:23776]
  L-homoserine + NAD(+) = L-aspartate 4-semialdehyde + NADH + H(+) [RHEA:15757]
  L-homoserine + NADP(+) = L-aspartate 4-semialdehyde + NADPH + H(+) [RHEA:15761]
Step 2 of 4: aspartate-semialdehyde dehydrogenase (EC 1.2.1.11). Genes: asd (swp_3118, B8CPW7)
  L-aspartate 4-semialdehyde + phosphate + NADP(+) = 4-phospho-L-aspartate + NADPH + H(+) [RHEA:24284]

Sub-pathway: LL-2,6-diaminopimelate from (S)-tetrahydrodipicolinate (succinylase route)
Step 1 of 3: 2,3,4,5-tetrahydropyridine-2,6-dicarboxylate N-succinyltransferase (EC 2.3.1.117). Genes: dapD (swp_3526, B8CQ88)
  (S)-2,3,4,5-tetrahydrodipicolinate + succinyl-CoA + H2O = (S)-2-succinylamino-6-oxoheptanedioate + CoA [RHEA:17325]

Sub-pathway: DL-2,6-diaminopimelate from LL-2,6-diaminopimelate
Step 1 of 1: diaminopimelate epimerase (EC 5.1.1.7). Genes: dapF (swp_0408, B8CHW4)
  (2S,6S)-2,6-diaminopimelate = meso-2,6-diaminopimelate [RHEA:15393]

Sub-pathway: L-lysine from DL-2,6-diaminopimelate
Step 1 of 1: diaminopimelate decarboxylase (EC 4.1.1.20). Genes: lysA (swp_0407, B8CHW3)
  meso-2,6-diaminopimelate + H(+) = L-lysine + CO2 [RHEA:15101]
